TCA cycle in Patulibacter minatonensis DSM 18081
Subsystem of EMBL GEMs Patulibacter minatonensis DSM 18081, a genome-scale metabolic model of Patulibacter minatonensis DSM 18081. It holds 3 reactions and 3 genes.
The model file names no subsystems; reactions are grouped by the subsystem or pathway that their identifiers have in BiGG, VMH, KEGG or MetaCyc, so a group may be only a fragment of its pathway.

reaction | equation | compartment | EC | gene rule | PMID
PC: Pyruvate carboxylase | ATP + Bicarbonate + Pyruvate -> ADP + H+ + Oxaloacetate + Phosphate | cytosol | 6.4.1.1 | WP_026912106.1 or WP_036726108.1 | -
PDHcr: Pyruvate dehydrogenase (dihydrolipoamide dehydrogenase) reversible | NAD+ + Dihydrolipoamide -> H+ + NADH + Lipoamide | cytosol | 1.8.1.4 | WP_026910670.1 | -
AKGDa: Oxoglutarate dehydrogenase (lipoamide) | 2-Oxoglutarate + H+ + Lipoamide <-> CO2 + S Succinyldihydrolipoamide | cytosol | 1.2.4.2 | - | -